# Lipid metabolism > glycerolipid biosynthesis > phosphatidylcholine > acyl-CoA:lysophosphatidylcholine acyltransferase

Organism: Marchantia polymorpha
Source: MapMan bin assignment (PLAZA 5.0)

Genes assigned to this bin (1):
- Mapoly0004s0125

Identifier: 5.2.5.6
Parent bin: Lipid metabolism > glycerolipid biosynthesis > phosphatidylcholine
